Organism: Magnolia biondii
Source: MapMan bin assignment (PLAZA 5.0)

Cofactor (3):
MBI14_g39049_MAGBIO, MBI18_g40062_MAGBIO, MBI04_g38566_MAGBIO

Cofactor (1):
MBI09_g07121_MAGBIO

Cofactor (2):
MBI15_g14577_MAGBIO, MBI05_g37046_MAGBIO

Cofactor (1):
MBI04_g11448_MAGBIO

Cofactor (1):
MBI03_g28415_MAGBIO

MapMan bin: Cytoskeleton organisation > actin and tubulin folding > post-CCT Tubulin folding pathway > TFC tubulin folding cofactors
Identifier: 20.3.3.1
Parent bin: Cytoskeleton organisation > actin and tubulin folding > post-CCT Tubulin folding pathway
Child terms with annotated genes: Cytoskeleton organisation > actin and tubulin folding > post-CCT Tubulin folding pathway > TFC tubulin folding cofactors > cofactor (TFC-A) (3); Cytoskeleton organisation > actin and tubulin folding > post-CCT Tubulin folding pathway > TFC tubulin folding cofactors > cofactor (TFC-B) (1); Cytoskeleton organisation > actin and tubulin folding > post-CCT Tubulin folding pathway > TFC tubulin folding cofactors > cofactor (TFC-C) (2); Cytoskeleton organisation > actin and tubulin folding > post-CCT Tubulin folding pathway > TFC tubulin folding cofactors > cofactor (TFC-D) (1); Cytoskeleton organisation > actin and tubulin folding > post-CCT Tubulin folding pathway > TFC tubulin folding cofactors > cofactor (TFC-E) (1)
